Nucleotide Salvage Pathway in Chryseobacterium polytrichastri DSM 26899
Subsystem of EMBL GEMs Chryseobacterium polytrichastri DSM 26899, a genome-scale metabolic model of Chryseobacterium polytrichastri DSM 26899. It holds 90 reactions and 39 genes.
The model file names no subsystems; reactions are grouped by the subsystem or pathway that their identifiers have in BiGG, VMH, KEGG or MetaCyc, so a group may be only a fragment of its pathway.

1. Adenylate kinase (ADK1), EC 2.7.4.3
   AMP + ATP ⇌ 2 ADP  (cytosol)
   Genes: WP_073296193.1

2. Adentylate kinase (GTP) (ADK3), EC 2.7.4.4
   AMP + GTP ⇌ ADP + GDP  (cytosol)
   Genes: WP_073295062.1 or WP_073296193.1

3. Adenylate cyclase (ADNCYC), EC 4.6.1.1
   ATP → CAMP + Diphosphate  (cytosol)
   Genes: WP_073296677.1

4. 3',5'-cyclic-nucleotide phosphodiesterase (PDE1), EC 3.1.4.53
   CAMP + H2O → AMP + H+  (cytosol)
   Genes: WP_073289775.1

5. Ap4A synthetase (AP4AS), EC 2.7.7
   2 ATP + H+ → P1,P4-Bis(5'-adenosyl) tetraphosphate + Diphosphate  (cytosol)
   Genes: WP_073290232.1

6. Ap4A hydrolase (AP4AH), EC 3.6.1.41
   P1,P4-Bis(5'-adenosyl) tetraphosphate + H2O → 2 ADP + 2 H+  (cytosol)

7. ATP amine hydrolysis (spontaneous) (ATPHs), EC 3.5.4.18
   ATP + H+ + H2O → ITP + Ammonium  (cytosol)
   Genes: none (spontaneous)

8. Adentylate kinase (ITP) (ADK4)
   AMP + ITP ⇌ ADP + IDP  (cytosol)
   Genes: WP_073296193.1

9. Nucleoside-triphosphatase (ITP) (NTP10), EC 3.6.1.5
   H2O + ITP → H+ + IDP + Phosphate  (cytosol)
   Genes: WP_073292642.1

10. Nucleoside triphosphate pyrophosphorylase (itp) (NTPP9), EC 3.6.1.8
   H2O + ITP → H+ + IMP + Diphosphate  (cytosol)
   Genes: WP_073293236.1 or WP_073296798.1

11. 5'-nucleotidase (IMP) (NTD11), EC 3.1.3.5
   H2O + IMP → Inosine + Phosphate  (cytosol)
   Genes: WP_073295152.1

12. Purine-nucleoside phosphorylase (Inosine) (PUNP5), EC 2.4.2.15
   Inosine + Phosphate ⇌ Hypoxanthine + Alpha-D-Ribose 1-phosphate  (cytosol)
   Genes: WP_073291386.1 or WP_073296417.1

13. Hypoxanthine phosphoribosyltransferase (Hypoxanthine) (HXPRT), EC 2.4.2.8
   Hypoxanthine + 5-Phospho-alpha-D-ribose 1-diphosphate → IMP + Diphosphate  (cytosol)
   Genes: WP_073296190.1

14. Purine-nucleoside phosphorylase (Deoxyinosine) (PUNP6), EC 2.4.2.4
   Deoxyinosine + Phosphate ⇌ 2-Deoxy-D-ribose 1-phosphate + Hypoxanthine  (cytosol)
   Genes: WP_073291386.1 or WP_073296417.1

15. Deoxyuridine phosphorylase (DURIPP), EC 2.4.2.4
   Deoxyuridine + Phosphate ⇌ 2-Deoxy-D-ribose 1-phosphate + Uracil  (cytosol)
   Genes: WP_073291386.1 or WP_073296417.1

16. Purine-nucleoside phosphorylase (Deoxyadenosine) (PUNP2), EC 2.4.2.1
   Deoxyadenosine + Phosphate ⇌ 2-Deoxy-D-ribose 1-phosphate + Adenine  (cytosol)
   Genes: WP_073291386.1 or WP_073296417.1

17. Purine-nucleoside phosphorylase (Deoxyguanosine) (PUNP4), EC 2.4.2.4
   Deoxyguanosine + Phosphate ⇌ 2-Deoxy-D-ribose 1-phosphate + Guanine  (cytosol)
   Genes: WP_073291386.1 or WP_073296417.1

18. Guanine phosphoribosyltransferase (GUAPRT), EC 2.4.2.8
   Guanine + 5-Phospho-alpha-D-ribose 1-diphosphate → GMP + Diphosphate  (cytosol)
   Genes: WP_073293108.1 or WP_073296190.1

19. Guanylate kinase (GMP:ATP) (GK1), EC 2.7.4.8
   ATP + GMP ⇌ ADP + GDP  (cytosol)
   Genes: WP_073295062.1

20. 5'-nucleotidase (GMP) (NTD9), EC 3.1.3.5
   GMP + H2O → Guanosine + Phosphate  (cytosol)
   Genes: WP_073292352.1 or WP_073295152.1

21. Purine-nucleoside phosphorylase (Guanosine) (PUNP3), EC 2.4.2.15
   Guanosine + Phosphate ⇌ Guanine + Alpha-D-Ribose 1-phosphate  (cytosol)
   Genes: WP_073291386.1 or WP_073296417.1

22. Purine-nucleoside phosphorylase (Adenosine) (PUNP1), EC 2.4.2.1
   Adenosine + Phosphate ⇌ Adenine + Alpha-D-Ribose 1-phosphate  (cytosol)
   Genes: WP_073291386.1 or WP_073296417.1

23. Adenine phosphoribosyltransferase (ADPT), EC 2.4.2.8
   Adenine + 5-Phospho-alpha-D-ribose 1-diphosphate → AMP + Diphosphate  (cytosol)
   Genes: WP_073293108.1 or WP_073296190.1

24. Purine-nucleoside phosphorylase (Xanthosine) (PUNP7), EC 2.4.2.1
   Phosphate + Xanthosine ⇌ Alpha-D-Ribose 1-phosphate + Xanthine  (cytosol)
   Genes: WP_073291386.1 or WP_073296417.1

25. Xanthine phosphoribosyltransferase (XPPT), EC 2.4.2.8
   5-Phospho-alpha-D-ribose 1-diphosphate + Xanthine → Diphosphate + Xanthosine 5'-phosphate  (cytosol)
   Genes: WP_073296190.1

26. 5'-nucleotidase (XMP) (NTD10), EC 3.1.3.5
   H2O + Xanthosine 5'-phosphate → Phosphate + Xanthosine  (cytosol)
   Genes: WP_073292352.1 or WP_073295152.1

27. Uracil phosphoribosyltransferase (UPPRT), EC 2.4.2.9
   5-Phospho-alpha-D-ribose 1-diphosphate + Uracil → Diphosphate + UMP  (cytosol)
   Genes: WP_073292304.1

28. 5'-nucleotidase (UMP) (NTD2), EC 3.1.3.5
   H2O + UMP → Phosphate + Uridine  (cytosol)
   Genes: WP_073292352.1 or WP_073292734.1 or WP_073295152.1

29. Uridine kinase  ATPUridine (URIK1), EC 2.7.1.48
   ATP + Uridine → ADP + H+ + UMP  (cytosol)
   Genes: WP_054509163.1

30. UMP kinase (UMPK), EC 2.7.4.4
   ATP + UMP ⇌ ADP + UDP  (cytosol)
   Genes: WP_054508875.1 or WP_073289831.1

31. Uridine kinase (GTP:Uridine) (URIK2), EC 2.7.1.48
   GTP + Uridine → GDP + H+ + UMP  (cytosol)
   Genes: WP_054509163.1 or WP_073290039.1

32. Cytosine deaminase (CSND), EC 3.5.4.1
   Cytosine + H+ + H2O → Ammonium + Uracil  (cytosol)
   Genes: WP_073293151.1 or WP_073294737.1 or WP_073294743.1

33. Cytidylate kinase (CMP) (CYTK1), EC 2.7.4.25
   ATP + CMP ⇌ ADP + CDP  (cytosol)
   Genes: WP_073289831.1

34. Nucleoside-diphosphate kinase (ATP:CDP) (NDPK3), EC 2.7.4.6
   ATP + CDP ⇌ ADP + CTP  (cytosol)
   Genes: WP_073292639.1

35. Nucleoside-triphosphatase (CTP) (NTP5), EC 3.6.1.5
   CTP + H2O → CDP + H+ + Phosphate  (cytosol)
   Genes: WP_073292642.1

36. Pyruvate kinase(4) (PYK4), EC 2.7.1.40
   CDP + H+ + Phosphoenolpyruvate → CTP + Pyruvate  (cytosol)
   Genes: WP_073295458.1

37. Nucleoside triphosphate pyrophosphorylase (ctp) (NTPP4), EC 3.6.1.8
   CTP + H2O → CMP + H+ + Diphosphate  (cytosol)
   Genes: WP_073293236.1

38. Ribonucleoside triphosphate reductase  CTP (RNTR3), EC 1.17.4.2
   CTP + Reduced thioredoxin → DCTP + H2O + Oxidized thioredoxin  (cytosol)
   Genes: WP_073291951.1

39. DCTP deaminase (DCTPD), EC 3.5.4.13
   DCTP + H+ + H2O → DUTP + Ammonium  (cytosol)
   Genes: WP_073295202.1

40. DUTP diphosphatase (DUTPDP), EC 3.6.1.23
   DUTP + H2O → DUMP + H+ + Diphosphate  (cytosol)
   Genes: WP_073293236.1

41. 5'-nucleotidase (dUMP) (NTD1), EC 3.1.3.89
   DUMP + H2O → Deoxyuridine + Phosphate  (cytosol)
   Genes: WP_073292352.1 or WP_073292734.1 or WP_073295152.1

42. Deoxyuridine kinase (ATP:Deoxyuridine) (DURIK1), EC 2.7.1.21
   ATP + Deoxyuridine → ADP + DUMP + H+  (cytosol)
   Genes: WP_054512479.1

43. Thymidylate synthase (TMDS), EC 2.1.1.45
   DUMP + 5,10-Methylenetetrahydrofolate → 7,8-Dihydrofolate + DTMP  (cytosol)
   Genes: WP_054513139.1

44. DTMP kinase (DTMPK), EC 2.7.4.9
   ATP + DTMP ⇌ ADP + DTDP  (cytosol)

45. Nucleoside-diphosphate kinase (ATP:dTDP) (NDPK4), EC 2.7.4.6
   ATP + DTDP ⇌ ADP + DTTP  (cytosol)
   Genes: WP_073292639.1

46. Nucleoside triphosphate pyrophosphorylase (dttp) (NTPP7), EC 3.6.1.19
   DTTP + H2O → DTMP + H+ + Diphosphate  (cytosol)
   Genes: WP_073293236.1

47. 5'-nucleotidase (dTMP) (NTD5), EC 3.1.3.89
   DTMP + H2O → Phosphate + Thymidine  (cytosol)
   Genes: WP_073292352.1 or WP_073292734.1 or WP_073295152.1

48. Thymidine kinase (ATP:thymidine) (TMDK1), EC 2.7.1.21
   ATP + Thymidine → ADP + DTMP + H+  (cytosol)
   Genes: WP_054512479.1

49. Uridylate kinase (dUMP) (URIDK2r), EC 2.7.4.9
   ATP + DUMP ⇌ ADP + DUDP  (cytosol)
   Genes: WP_073289831.1

50. Nucleoside-diphosphate kinase (ATP:dUDP) (NDPK6), EC 2.7.4.6
   ATP + DUDP ⇌ ADP + DUTP  (cytosol)
   Genes: WP_073292639.1

51. Nucleoside-diphosphate kinase (ATP:dCDP) (NDPK7), EC 2.7.4.6
   ATP + DCDP ⇌ ADP + DCTP  (cytosol)
   Genes: WP_073292639.1

52. Nucleoside triphosphate pyrophosphorylase (dctp) (NTPP3), EC 3.6.1.65
   DCTP + H2O → DCMP + H+ + Diphosphate  (cytosol)
   Genes: WP_073293236.1

53. Cytidylate kinase (dCMP) (CYTK2), EC 2.7.4.25
   ATP + DCMP ⇌ ADP + DCDP  (cytosol)
   Genes: WP_073289831.1

54. 5'-nucleotidase (dCMP) (NTD3), EC 3.1.3.89
   DCMP + H2O → Deoxycytidine + Phosphate  (cytosol)
   Genes: WP_073292352.1 or WP_073295152.1

55. Deoxycytidine deaminase (DCYTD), EC 3.5.4.5
   Deoxycytidine + H+ + H2O → Deoxyuridine + Ammonium  (cytosol)
   Genes: WP_073297515.1

56. Ribonucleoside-diphosphate reductase (CDP) (RNDR3), EC 1.17.4.1
   CDP + Reduced thioredoxin → DCDP + H2O + Oxidized thioredoxin  (cytosol)
   Genes: WP_073291568.1 or WP_073296133.1

57. GTP amine hydrolysis (spontaneous) (GTPHs)
   GTP + H+ + H2O → Ammonium + XTP  (cytosol)
   Genes: none (spontaneous)

58. Nucleoside triphosphate pyrophosphorylase (xtp) (NTPP11), EC 3.6.1.66
   H2O + XTP → H+ + Diphosphate + Xanthosine 5'-phosphate  (cytosol)
   Genes: WP_073296798.1

59. Nucleoside-diphosphate kinase (ATP:GDP) (NDPK1), EC 2.7.4.6
   ATP + GDP ⇌ ADP + GTP  (cytosol)
   Genes: WP_073292639.1

60. Nucleoside-diphosphate kinase (ATP:UDP) (NDPK2), EC 2.7.4.6
   ATP + UDP ⇌ ADP + UTP  (cytosol)
   Genes: WP_073292639.1

61. Nucleoside triphosphate pyrophosphorylase (utp) (NTPP8), EC 3.6.1.8
   H2O + UTP → H+ + Diphosphate + UMP  (cytosol)
   Genes: WP_073293236.1

62. Ribonucleoside triphosphate reductase  UTP (RNTR4), EC 1.17.4.2
   Reduced thioredoxin + UTP → DUTP + H2O + Oxidized thioredoxin  (cytosol)
   Genes: WP_073291951.1

63. Nicotinate-nucleotide adenylyltransferase (NNATr), EC 2.7.7.18
   ATP + H+ + Nicotinate D-ribonucleotide ⇌ Deamino-NAD+ + Diphosphate  (cytosol)
   Genes: WP_073297642.1

64. 5'-nucleotidase (CMP) (NTD4), EC 3.1.3.91
   CMP + H2O → Cytidine + Phosphate  (cytosol)
   Genes: WP_073292352.1 or WP_073295152.1

65. Cytidine deaminase (CYTD), EC 3.5.4.5
   Cytidine + H+ + H2O → Ammonium + Uridine  (cytosol)
   Genes: WP_073297515.1

66. ATP:cytidine 5'-phosphotransferase (CYTDK1), EC 2.7.1.48
   ATP + Cytidine → ADP + CMP + H+  (cytosol)
   Genes: WP_054509163.1

67. Cytidine kinase (GTP) (CYTDK2), EC 2.7.1.48
   Cytidine + GTP → CMP + GDP + H+  (cytosol)
   Genes: WP_054509163.1 or WP_073290039.1

68. 5'-nucleotidase (AMP) (NTD7), EC 3.1.3.5
   AMP + H2O → Adenosine + Phosphate  (cytosol)
   Genes: WP_073292352.1 or WP_073295152.1

69. Adenosine deaminase (ADA), EC 3.5.4.4
   Adenosine + H+ + H2O → Inosine + Ammonium  (cytosol)
   Genes: WP_073291761.1

70. Adenosine kinase (ADNK1), EC 2.7.1.74
   Adenosine + ATP → ADP + AMP + H+  (cytosol)
   Genes: WP_073293066.1 or WP_073294609.1 or WP_073296193.1

71. Nucleoside-triphosphatase (GTP) (NTP3), EC 3.6.5.6
   GTP + H2O → GDP + H+ + Phosphate  (cytosol)
   Genes: WP_073292642.1

72. Nucleoside triphosphate pyrophosphorylase (gtp) (NTPP2), EC 3.6.1.8
   GTP + H2O → GMP + H+ + Diphosphate  (cytosol)
   Genes: WP_073293236.1 or WP_073294201.1

73. Nucleoside triphosphate pyrophosphorylase (atp) (NTPP6), EC 3.6.1.8
   ATP + H2O → AMP + H+ + Diphosphate  (cytosol)
   Genes: WP_073293236.1

74. Pyruvate kinase(2) (PYK2), EC 2.7.1.40
   H+ + Phosphoenolpyruvate + UDP → Pyruvate + UTP  (cytosol)
   Genes: WP_073295458.1

75. Pyruvate kinase(3) (PYK3), EC 2.7.1.40
   GDP + H+ + Phosphoenolpyruvate → GTP + Pyruvate  (cytosol)
   Genes: WP_073295458.1

76. Ribonucleoside-diphosphate reductase (ADP) (RNDR1), EC 1.17.4.1
   ADP + Reduced thioredoxin → DADP + H2O + Oxidized thioredoxin  (cytosol)
   Genes: WP_073291568.1 or WP_073296133.1

77. Deoxyadenylate kinase (DADK), EC 2.7.4.3
   ATP + DAMP ⇌ ADP + DADP  (cytosol)
   Genes: WP_073296193.1 or WP_073297506.1

78. Nucleoside-diphosphate kinase (ATP:dADP) (NDPK8), EC 2.7.4.6
   ATP + DADP ⇌ ADP + DATP  (cytosol)
   Genes: WP_073292639.1

79. Nucleoside triphosphate pyrophosphorylase (datp) (NTPP5), EC 3.6.1.19
   DATP + H2O → DAMP + H+ + Diphosphate  (cytosol)
   Genes: WP_073293236.1

80. 5'-nucleotidase (dAMP) (NTD6), EC 3.1.3.89
   DAMP + H2O → Deoxyadenosine + Phosphate  (cytosol)
   Genes: WP_073292352.1 or WP_073295152.1

81. Deoxyadenosine deaminase (DADA), EC 3.5.4.4
   Deoxyadenosine + H+ + H2O → Deoxyinosine + Ammonium  (cytosol)
   Genes: WP_073291761.1

82. Ribonucleoside-diphosphate reductase (GDP) (RNDR2), EC 1.17.4.1
   GDP + Reduced thioredoxin → DGDP + H2O + Oxidized thioredoxin  (cytosol)
   Genes: WP_073291568.1 or WP_073296133.1

83. Deoxyguanylate kinase (dGMP:ATP) (DGK1), EC 2.7.4.8
   ATP + DGMP ⇌ ADP + DGDP  (cytosol)
   Genes: WP_073295062.1

84. Nucleoside-diphosphate kinase (ATP:dGDP) (NDPK5), EC 2.7.4.6
   ATP + DGDP ⇌ ADP + DGTP  (cytosol)
   Genes: WP_073292639.1

85. Nucleoside triphosphate pyrophosphorylase (dgtp) (NTPP1), EC 3.6.1.19
   DGTP + H2O → DGMP + H+ + Diphosphate  (cytosol)
   Genes: WP_073293236.1 or WP_073294201.1

86. 5'-nucleotidase (dGMP) (NTD8), EC 3.1.3.89
   DGMP + H2O → Deoxyguanosine + Phosphate  (cytosol)
   Genes: WP_073292352.1 or WP_073295152.1

87. Nucleoside triphosphate tripolyhydrolase (NTPTP1), EC 3.1.5.1
   DGTP + H2O → Deoxyguanosine + Inorganic triphosphate  (cytosol)
   Genes: WP_073292073.1

88. Ribonucleoside-diphosphate reductase (UDP) (RNDR4), EC 1.17.4.1
   Reduced thioredoxin + UDP → DUDP + H2O + Oxidized thioredoxin  (cytosol)
   Genes: WP_073291568.1 or WP_073296133.1

89. Ribonucleoside triphosphate reductase  ATP (RNTR1), EC 1.17.4.2
   ATP + Reduced thioredoxin → DATP + H2O + Oxidized thioredoxin  (cytosol)
   Genes: WP_073291951.1

90. Ribonucleoside triphosphate reductase  GTP (RNTR2), EC 1.17.4.2
   GTP + Reduced thioredoxin → DGTP + H2O + Oxidized thioredoxin  (cytosol)
   Genes: WP_073291951.1